Organism: Utricularia gibba
Source: MapMan bin assignment (PLAZA 5.0)

Biosynthesis (120):
unitig_0.g1440 unitig_0.g1900 unitig_0.g2023 unitig_0.g2083 unitig_0.g2208 unitig_0.g2353 unitig_0.g2408 unitig_0.g724 unitig_0.g752 unitig_0.g944 unitig_21.g20017 unitig_21.g20382 unitig_21.g20442 unitig_21.g20735 unitig_21.g20869 unitig_22.g5208 unitig_22.g5209 unitig_22.g5268 unitig_22.g5440 unitig_22.g5839 unitig_22.g6112 unitig_22.g6223 unitig_22.g6623 unitig_22.g6646 unitig_22.g6673
unitig_22.g6767 unitig_26.g10205 unitig_26.g10242 unitig_26.g10521 unitig_26.g8850 unitig_26.g8900 unitig_26.g9287 unitig_26.g9334 unitig_26.g9426 unitig_27.g24899 unitig_27.g25162 unitig_27.g25205 unitig_29.g31883 unitig_32.g10824 unitig_32.g11783 unitig_37.g12036 unitig_37.g12043 unitig_37.g12156 unitig_37.g12640 unitig_37.g12681 unitig_37.g12822 unitig_37.g13012 unitig_37.g13013 unitig_37.g13078 unitig_52.g17098
unitig_52.g17261 unitig_52.g17600 unitig_52.g17677 unitig_52.g17688 unitig_578.g15672 unitig_578.g15701 unitig_578.g15935 unitig_578.g16191 unitig_578.g16695 unitig_60.g25411 unitig_61.g26476 unitig_62.g23144 unitig_62.g23296 unitig_62.g23356 unitig_62.g23438 unitig_62.g23761 unitig_699.g19268 unitig_699.g19416 unitig_699.g19470 unitig_699.g19496 unitig_699.g19680 unitig_699.g19702 unitig_699.g19703 unitig_699.g19714 unitig_699.g19840
unitig_736.g22485 unitig_736.g22517 unitig_736.g22612 unitig_746.g26685 unitig_746.g26787 unitig_747.g21222 unitig_747.g21241 unitig_747.g21264 unitig_747.g21302 unitig_748.g7023 unitig_748.g7479 unitig_748.g8328 unitig_748.g8381 unitig_748.g8590 unitig_748.g8653 unitig_749.g13767 unitig_749.g14033 unitig_749.g14378 unitig_750.g28437 unitig_76.g29084 unitig_8.g2992 unitig_8.g3258 unitig_8.g3276 unitig_8.g3290 unitig_8.g3309
unitig_8.g3509 unitig_8.g3610 unitig_8.g3617 unitig_8.g3636 unitig_8.g4304 unitig_8.g4306 unitig_8.g4581 unitig_8.g4754 unitig_8.g4841 unitig_85.g27252 unitig_85.g27329 unitig_85.g27347 unitig_899.g14441 unitig_899.g14593 unitig_899.g14871 unitig_899.g15195 unitig_899.g15440 unitig_899.g15534 unitig_92.g28201 unitig_94.g28310

Degradation (53):
unitig_0.g2534, unitig_0.g999, unitig_21.g20740, unitig_22.g5857, unitig_22.g6349, unitig_22.g6410, unitig_22.g6576, unitig_26.g10057, unitig_27.g25342, unitig_32.g11172, unitig_32.g11441, unitig_32.g11680, unitig_37.g12020, unitig_37.g12443, unitig_37.g12512, unitig_37.g12877, unitig_37.g12916, unitig_46.g18314, unitig_46.g18728, unitig_52.g16874, unitig_52.g17626, unitig_52.g17681, unitig_578.g16333, unitig_578.g16643, unitig_60.g25719,
unitig_60.g25948, unitig_62.g23270, unitig_62.g23271, unitig_62.g23396, unitig_62.g23774, unitig_736.g22612, unitig_744.g24192, unitig_746.g26676, unitig_746.g26768, unitig_747.g22005, unitig_748.g7323, unitig_748.g7471, unitig_748.g7675, unitig_748.g8381, unitig_748.g8725, unitig_749.g13251, unitig_749.g13692, unitig_750.g28397, unitig_8.g3101, unitig_8.g3612, unitig_8.g4750, unitig_899.g14593, unitig_899.g14634, unitig_899.g14769, unitig_899.g15094,
unitig_899.g15214, unitig_899.g15303, unitig_899.g15647

Racemization (2):
unitig_0.g1209, unitig_37.g12250

MapMan bin: Amino acid metabolism
Identifier: 4
Child terms with annotated genes: Amino acid metabolism > biosynthesis (120); Amino acid metabolism > degradation (53); Amino acid metabolism > amino acid racemization (2)
